beta-Alanine metabolism - Hymenobacter aerilatus
KEGG pathway haei00410
Organism: Hymenobacter aerilatus (Prokaryotes > Bacteria > Bacteroidota > Hymenobacter)
Derived from the reference map by orthology, which does not show that the pathway is active here.
Class: Metabolism > Metabolism of other amino acids

Reactions:
* Propanoyl-CoA <=> Propenoyl-CoA. Electron-transferring flavoprotein + Propanoyl-CoA <=> Reduced electron-transferring flavoprotein + Propenoyl-CoA (R04432, EC 1.3.8.1). Catalysed by butyryl-CoA dehydrogenase: MUN82_20390.
* beta-Alanine => Pantothenate. ATP + (R)-Pantoate + beta-Alanine <=> AMP + Diphosphate + Pantothenate (R02473, EC 6.3.2.1). Catalysed by pantoate--beta-alanine ligase: panC (MUN82_17940).
* L-Aspartate => beta-Alanine. L-Aspartate <=> beta-Alanine + CO2 (R00489, EC 4.1.1.11). Catalysed by aspartate 1-decarboxylase: MUN82_17935.
